Fatty acid metabolism in Erpetoichthys calabaricus

Class: Lipid metabolism. Proteins placed by automatic annotation (unreviewed entries).

Member: palmitoyl-CoA hydrolase (EC 3.1.2.2). Genes: ACOT11 (A0A8C4S4B2)
  hexadecanoyl-CoA + H2O = hexadecanoate + CoA + H(+) [RHEA:16645]
  tetradecanoyl-CoA + H2O = tetradecanoate + CoA + H(+) [RHEA:40119]
  dodecanoyl-CoA + H2O = dodecanoate + CoA + H(+) [RHEA:30135]
  butanoyl-CoA + H2O = butanoate + CoA + H(+) [RHEA:40111]
Member. Genes: ACOT12 (A0A8C4S2K5)
  butanoyl-CoA + H2O = butanoate + CoA + H(+) [RHEA:40111]
Other members. Genes: si:ch211-212o1.2 (A0A8C4SNH4), ENSECRG00000007882.1 (A0A8C4X7S8)
